# Inositol phosphate metabolism - Fluviibacter phosphoraccumulans
KEGG pathway fpho00562
Organism: Fluviibacter phosphoraccumulans (Prokaryotes > Bacteria > Betaproteobacteria > Fluviibacter)
Projected from a reference pathway through KEGG orthologs, so not all of it need apply to this organism.
Only part of this genome's gene assignments is listed here.
Class: Metabolism > Carbohydrate metabolism

## Reactions
  1D-myo-Inositol 3-phosphate => myo-Inositol. 1D-myo-Inositol 3-phosphate + H2O <=> myo-Inositol + Orthophosphate (R01187, EC 3.1.3.25). Catalysed by myo-inositol-1(or 4)-monophosphatase: suhB (SHINM1_010460), SHINM1_015620.
  Inositol 1-phosphate => myo-Inositol. Inositol 1-phosphate + H2O <=> myo-Inositol + Orthophosphate (R01185, EC 3.1.3.25). Catalysed by myo-inositol-1(or 4)-monophosphatase: suhB, SHINM1_015620.
  Glycerone phosphate => D-Glyceraldehyde 3-phosphate. D-Glyceraldehyde 3-phosphate <=> Glycerone phosphate (R01015, EC 5.3.1.1). Catalysed by triosephosphate isomerase (TIM): tpiA (SHINM1_004740).
  myo-Inositol 4-phosphate => myo-Inositol. myo-Inositol 4-phosphate + H2O <=> myo-Inositol + Orthophosphate (R01186, EC 3.1.3.25). Catalysed by myo-inositol-1(or 4)-monophosphatase: suhB, SHINM1_015620.
